One subsystem of EMBL GEMs Natronohydrobacter thiooxidans AH01, a genome-scale metabolic model of Natronohydrobacter thiooxidans AH01: 12 reactions and 15 genes.
The model file names no subsystems; reactions are grouped by the subsystem or pathway that their identifiers have in BiGG, VMH, KEGG or MetaCyc, so a group may be only a fragment of its pathway.

1. Oxoglutarate dehydrogenase (dihydrolipoamide S-succinyltransferase), EC 2.3.1.61
   CoA + S Succinyldihydrolipoamide => Succinyl-CoA + Dihydrolipoamide  (cytosol)
   Genes: WP_071795545.1

2. Succinyl-CoA synthetase (ADP-forming), EC 6.2.1.5
   ATP + CoA + Succinate <=> ADP + Phosphate + Succinyl-CoA  (cytosol)
   Genes: (WP_071795548.1 and WP_071795550.1) or (WP_071795548.1 and WP_071796647.1)

3. Fumarase, EC 4.2.1.2
   Fumarate + H2O <=> L-Malate  (cytosol)
   Genes: WP_071797130.1

4. Malate dehydrogenase, EC 1.1.1.37
   L-Malate + NAD+ <=> H+ + NADH + Oxaloacetate  (cytosol)
   Genes: WP_071795551.1 or WP_071799471.1

5. Citrate synthase, EC 2.3.3.3
   Acetyl-CoA + H2O + Oxaloacetate => Citrate + CoA + H+  (cytosol)
   Genes: WP_071795690.1

6. ATP-Citrate lyase, EC 4.1.3.6
   ATP + Citrate + CoA => Acetyl-CoA + ADP + Oxaloacetate + Phosphate  (cytosol)
   Genes: WP_071796506.1 and WP_071796508.1

7. Aconitase, EC 4.2.1.3
   Citrate <=> Isocitrate  (cytosol)
   Genes: WP_071795512.1

8. Aconitase (half-reaction B, Isocitrate hydro-lyase), EC 4.2.1.3
   Cis-Aconitate + H2O <=> Isocitrate  (cytosol)
   Genes: WP_071795512.1

9. Isocitrate dehydrogenase (NADP), EC 1.1.1.42
   Isocitrate + NADP+ <=> 2-Oxoglutarate + CO2 + NADPH  (cytosol)
   Genes: WP_071797326.1

10. 2-Oxogluterate dehydrogenase, EC 2.3.1.61
   2-Oxoglutarate + CoA + NAD+ => CO2 + NADH + Succinyl-CoA  (cytosol)
   Genes: WP_071795545.1 and WP_071795546.1 and WP_071796519.1

11. Aconitase (half-reaction A, Citrate hydro-lyase), EC 4.2.1.3
   Citrate <=> Cis-Aconitate + H2O  (cytosol)
   Genes: WP_071795512.1

12. Succinate dehydrogenase, EC 1.3.5.1
   FADH2 + Fumarate => FAD + Succinate  (cytosol)
   Genes: WP_071795362.1

Subsystem: Citric Acid Cycle